A KEGG organism pathway
Organism: Alteromonas stellipolaris R10SW13 (Prokaryotes > Bacteria > other Gammaproteobacteria > Alteromonas)
The steps and any description are KEGG's general ones. This genome's genes are matched to them by orthology.

Reactions:
Homogentisate => 4-Maleylacetoacetate. Homogentisate + Oxygen <=> 4-Maleylacetoacetate (R02519, EC 1.13.11.5). Catalysed by homogentisate 1,2-dioxygenase: AVL56_07690.
4-Maleylacetoacetate <=> 4-Fumarylacetoacetate (R03181, EC 5.2.1.2). Catalysed by maleylacetoacetate isomerase: AVL56_09815.
4-Fumarylacetoacetate => Fumarate + Acetoacetate. Acetoacetate + Fumarate <=> 4-Fumarylacetoacetate + H2O (R01364, EC 3.7.1.2). Catalysed by fumarylacetoacetate (FAA) hydrolase: AVL56_08820, AVL56_09820.
Acrylamide => Acrylic acid. Acrylic acid + Ammonia <=> Acrylamide + H2O (R05551, EC 3.5.1.4). Catalysed by amidase: AVL56_07525, AVL56_19035.
2-Phenylacetamide => Phenylacetic acid. 2-Phenylacetamide + H2O <=> Phenylacetic acid + Ammonia (R02540, EC 3.5.1.4). Catalysed by amidase: AVL56_07525, AVL56_19035.

The pathway described above: Styrene degradation - Alteromonas stellipolaris R10SW13
KEGG pathway aaw00643
Class: Metabolism > Xenobiotics biodegradation and metabolism
